Organism: Orrella marina. Proteins placed by automatic annotation (unreviewed entries).

Sub-pathway: 3-deoxy-D-manno-octulosonate from D-ribulose 5-phosphate
Step 2 of 3: 3-deoxy-8-phosphooctulonate synthase (EC 2.5.1.55). Genes: kdsA (DBV39_08595, A0A2R4XJ29)
  D-arabinose 5-phosphate + phosphoenolpyruvate + H2O = 3-deoxy-alpha-D-manno-2-octulosonate-8-phosphate + phosphate [RHEA:14053]

Pathway: 3-deoxy-D-manno-octulosonate biosynthesis (carbohydrate biosynthesis) in Orrella marina.
